MapMan bin: Protein homeostasis > autophagy > phagophore expansion > ATG8-phosphatidylethanolamine conjugation system > ATG8-conjugation E2 protein (ATG3)
Species: Schrenkiella parvula
Database: MapMan bin assignment (PLAZA 5.0)
Identifier: 19.3.3.4.3
Parent bin: Protein homeostasis > autophagy > phagophore expansion > ATG8-phosphatidylethanolamine conjugation system

Genes assigned to this bin (2):
- Sp2g24700
- Sp6g35250
